MapMan bin: Chromatin organisation > DNA methylation > RNA-directed DNA methylation (RdDM) pathway > substrate(DRM2) adaptor of regulatory SCF ubiquitin ligase (CFK1)
Species: Spirodela polyrhiza
Database: MapMan bin assignment (MapMan store resource 545)
Identifier: 12.5.1.11
Parent bin: Chromatin organisation > DNA methylation > RNA-directed DNA methylation (RdDM) pathway

Genes assigned to this bin (1):
- spipo1g0054700
